Organism: Aquilegia coerulea
Source: AcoeruleaCyc enzyme list, placed on PMN pathways by enzyme name (computationally predicted pathway/genome database)

Steps:
1. (2S)-naringenin + 2-oxoglutarate + dioxygen => apigenin + succinate + CO2 + H2O + H+ (EC 1.14.11.22)
   no enzyme is linked to this step in the database
2. (2S)-naringenin + dioxygen + NADPH => apigenin + NADP+ + 2 H2O (EC 1.14.13)
   enzyme: apigenin synthase, encoded by Aqcoe6G102100, Aqcoe4G138400
3. apigenin + a reduced [NADPH-hemoprotein reductase] + dioxygen => luteolin + an oxidized [NADPH-hemoprotein reductase] + H2O (EC 1.14.14.82)
   no enzyme is linked to this step in the database
   follows step 1
4. (2S)-naringenin + dioxygen + NADPH => (2S)-eriodictyol + NADP+ + H2O (EC 1.14.14.82)
   enzyme: flavonoid 3'-monooxygenase, encoded by Aqcoe2G395400, Aqcoe2G395300, Aqcoe5G358100, Aqcoe0053s0001, Aqcoe3G367800, Aqcoe4G287300, Aqcoe3G364800, Aqcoe4G009500, Aqcoe3G133300, Aqcoe4G080200, Aqcoe4G241200, Aqcoe4G241500, Aqcoe4G242000, Aqcoe7G434700, Aqcoe7G435000, Aqcoe7G368000
5. (2S)-eriodictyol + 2-oxoglutarate + dioxygen => luteolin + succinate + CO2 + H2O (EC 1.14.11.22)
   no enzyme is linked to this step in the database
6. H+ + (2S)-eriodictyol + NADPH + dioxygen => luteolin + NADP+ + 2 H2O (EC 1.14.13)
   no enzyme is linked to this step in the database
   follows step 4

Genes (18): Aqcoe6G102100, Aqcoe4G138400, Aqcoe2G395400, Aqcoe2G395300, Aqcoe5G358100, Aqcoe0053s0001, Aqcoe3G367800, Aqcoe4G287300, Aqcoe3G364800, Aqcoe4G009500, Aqcoe3G133300, Aqcoe4G080200, Aqcoe4G241200, Aqcoe4G241500, Aqcoe4G242000, Aqcoe7G434700, Aqcoe7G435000, Aqcoe7G368000

This is the pathway luteolin biosynthesis

Identifier: PWY-5060
Pathway class: Flavone Biosynthesis
Linked pathways: (2S)-naringenin -> flavonoid biosynthesis
Evidence in the reference record: experimental
References: PMID 10652133, 3738520, 11130659, 11516175, 16137727, 2221917, 12782296, 11773526

Summary (from the reference record of this pathway):
General background: Flavones such as apigenin and luteolin represent one of the most abundant and important subclasses of the 9000 flavonoids described so far [PMID 10652133]. Flavones belong to the most widespread compounds in plants and have been found in all major land-plant lineages. The biosynthesis of flavones has been studied intensively because of their contribution to unique physiological and developmental processes in plants. Luteolin has a defined role as a signalling molecule involved in the induction and expression of nodulation genes [PMID 3738520]. Flavones in general have been demonstrated to be significantly involved in the evolvement of the preferred attractant for bee pollinators, i.e. blue flower colours which are restricted to the higher developed angiosperm plant families [PMID 11130659]. In addition, flavones possess antioxidative activity [PMID 11516175] frequently employed in the prevention of cancer and coronary heart disease [PMID 16137727]. About the pathway: The oxidation of flavanones to flavones is catalyzed by flavone synthases introducing a double bound between the C atoms 2 and 3 of the C-ring. Interestingly, the biosynthesis of flavone is carried out by two completely different flavone synthases, i.e. flavone synthase I (EC 1.14.11.22) and flavone synthase II. While flavone synthase II (FNS II), a membrane bound cytochrome P450 dependent monooxygenase is found in many plant families the soluble dioxygenase flavone synthase I (FNS I) has only been isolated from members of the Apiacea family to date [PMID 2221917]. FNS I belongs to the family of 2-oxoglutarate-dependent dioxygenases which are involved in many different metabolic processes of plants, bacteria, fungi and animals [PMID 11516175]. Among the five 2-oxoglutarate-dependent enzymes involved in flavonoid biosynthesis (compare flavonol biosynthesis) FNS I is considered highly pathway specific because of its distinct substrate specificity [PMID 12782296]. The flavone synthases I and II catalyze the 2,3-desaturation of the flavanone in one step, i.e. the formation of apigenin from naringnin and luteollin from eriodictyol, respectively (this pathway). Although it had been suggested that FSN I may catalyze a sequential C3 hydroxylation and dehydration a vicinal desaturation without the release of a free intermediate was experimentally verified [PMID 12782296]. The formation of the dihydroxylated B-ring compound luteolin requires an additional hydroxylation step carried out by the cytochrome P450 dependent monooxygenase flavonoid 3'(β)-hydroxylase [PMID 11773526]. The two possible routes leading to luteolin (via eridictyol or apigenin) are displayed in this pathway.
